Oxidoreductases: acting on superoxide as acceptor (EC 1.15) in the metabolic network seed_Seed257313_1 of Bordetella pertussis (strain Tohama I / ATCC BAA-589 / NCTC 13251)

- superoxide:superoxide oxidoreductase (rxn00206): 2 superoxide + 2 H(+) => H2O2 + O2 [cytoplasm]. Genes: peg.1806 or peg.2438. EC 1.15.1.1
